CDP-diacylglycerol biosynthesis in Hanseniaspora opuntiae

Class: Phospholipid metabolism. Proteins placed by automatic annotation (unreviewed entries).

Sub-pathway: CDP-diacylglycerol from sn-glycerol 3-phosphate
Step 3 of 3: phosphatidate cytidylyltransferase (EC 2.7.7.41). Genes: AWRI3578_g3528 (A0A1E5R686)
  a 1,2-diacyl-sn-glycero-3-phosphate + CTP + H(+) = a CDP-1,2-diacyl-sn-glycerol + diphosphate [RHEA:16229]

Not placed at a step:
Other members. Genes: AWRI3578_g202 (A0A1E5RX64)
